A KEGG organism pathway
Organism: Flavobacterium crocinum (Prokaryotes > Bacteria > Bacteroidota > Flavobacterium)
Derived from the reference map by orthology, which does not show that the pathway is active here.

Reactions
  OPC8-CoA => trans-2-Enoyl-OPC8-CoA. OPC8-CoA + FAD <=> trans-2-Enoyl-OPC8-CoA + FADH2 (R07888, EC 1.3.3.6). Catalysed by acyl-CoA oxidase: HYN56_15065.
  3-Oxo-OPC8-CoA => OPC6-CoA. OPC6-CoA + Acetyl-CoA <=> CoA + 3-Oxo-OPC8-CoA (R07891, EC 2.3.1.16). Catalysed by acetyl-CoA acyltransferase: HYN56_23325.
  OPC6-CoA => trans-2-Enoyl-OPC6-CoA. OPC6-CoA + FAD <=> trans-2-Enoyl-OPC6-CoA + FADH2 (R07892, EC 1.3.3.6). Catalysed by acyl-CoA oxidase: HYN56_15065.
  3-Oxo-OPC6-CoA => OPC4-CoA. OPC4-CoA + Acetyl-CoA <=> CoA + 3-Oxo-OPC6-CoA (R07895, EC 2.3.1.16). Catalysed by acetyl-CoA acyltransferase: HYN56_23325.
  OPC4-CoA => trans-2-Enoyl-OPC4-CoA. OPC4-CoA + FAD <=> trans-2-Enoyl-OPC4-CoA + FADH2 (R07896, EC 1.3.3.6). Catalysed by acyl-CoA oxidase: HYN56_15065.
  3-Oxo-OPC4-CoA => (+)-7-Isojasmonic acid CoA. (+)-7-Isojasmonic acid CoA + Acetyl-CoA <=> CoA + 3-Oxo-OPC4-CoA (R07899, EC 2.3.1.16). Catalysed by acetyl-CoA acyltransferase: HYN56_23325.
  Phosphatidylcholine => (9Z,12Z,15Z)-Octadecatrienoic acid. Phosphatidylcholine + H2O <=> 1-Acyl-sn-glycero-3-phosphocholine + (9Z,12Z,15Z)-Octadecatrienoic acid (R07859, EC 3.1.1.4). Catalysed by phospholipase A1/A2: HYN56_22220.
  Phosphatidylcholine => (9Z,12Z,15Z)-Octadecatrienoic acid. Phosphatidylcholine + H2O <=> 2-Acyl-sn-glycero-3-phosphocholine + (9Z,12Z,15Z)-Octadecatrienoic acid (R07860, EC 3.1.1.32). Catalysed by phospholipase A1/A2: HYN56_22220.

Name of this pathway: alpha-Linolenic acid metabolism - Flavobacterium crocinum
KEGG pathway fcr00592
Class: Metabolism > Lipid metabolism
